Organism: Gossypium schwendimanii. Proteins placed by automatic annotation (unreviewed entries).

Sub-pathway: S-adenosylmethioninamine from S-adenosyl-L-methionine
Step 1 of 1: adenosylmethionine decarboxylase (EC 4.1.1.50). Genes: Goshw_001901 (A0A7J9L0B2), Goshw_014752 (A0A7J9LA91), Goshw_003049 (A0A7J9M0A3), Goshw_017900 (A0A7J9MI93), Goshw_020108 (A0A7J9MUH0), Goshw_009328 (A0A7J9NED3)
  S-adenosyl-L-methionine + H(+) = S-adenosyl 3-(methylsulfanyl)propylamine + CO2 [RHEA:15981]

Not placed at a step:
Other members. Genes: Goshw_017528 (A0A7J9LWH9)

Pathway: S-adenosylmethioninamine biosynthesis (amine and polyamine biosynthesis) in Gossypium schwendimanii.
